MapMan bin: Nucleotide metabolism > purines > catabolism > allantoate amidohydrolase (AAH)
Species: Chenopodium quinoa
Database: MapMan bin assignment (PLAZA 5.0)
Identifier: 6.1.5.8
Parent bin: Nucleotide metabolism > purines > catabolism

Genes assigned to this bin (2):
- LOC110703729 (allantoate deiminase 2-like)
- AUR62040483
